L-arginine biosynthesis in Equus asinus

Class: Amino-acid biosynthesis. Proteins placed by automatic annotation (unreviewed entries).

Sub-pathway: L-arginine from L-ornithine and carbamoyl phosphate
Step 3 of 3: argininosuccinate lyase (EC 4.3.2.1). Genes: ASL (A0A8C4LL60)
  2-(N(omega)-L-arginino)succinate = fumarate + L-arginine [RHEA:24020]
